A KEGG organism pathway
Organism: Tannerella serpentiformis (Prokaryotes > Bacteria > Bacteroidota > Tannerella)
Derived from the reference map by orthology, which does not show that the pathway is active here.
Only part of this genome's gene assignments is listed here.

[Reactions]
Tetrahydrofolate <=> 5,10-Methylenetetrahydrofolate. 5,10-Methylenetetrahydrofolate + Glycine + H2O <=> Tetrahydrofolate + L-Serine (R00945, EC 2.1.2.1). Catalysed by glycine hydroxymethyltransferase: glyA (BCB71_04250).
S-Adenosyl-L-homocysteine => L-Homocysteine. S-Adenosyl-L-homocysteine + H2O <=> Adenosine + L-Homocysteine (R00192, EC 3.13.2.1). Catalysed by adenosylhomocysteinase: BCB71_10280.
Tetrahydrofolate <=> 5,10-Methylenetetrahydrofolate. [Protein]-S8-aminomethyldihydrolipoyllysine + Tetrahydrofolate <=> Dihydrolipoylprotein + 5,10-Methylenetetrahydrofolate + Ammonia (R04125, EC 2.1.2.10). Catalysed by glycine cleavage system T protein (aminomethyltransferase): gcvT (BCB71_10520).
5,10-Methenyltetrahydrofolate => Folinic acid. Folinic acid <=> 5,10-Methenyltetrahydrofolate + H2O (R02300, EC 2.1.2.10). Catalysed by glycine cleavage system T protein (aminomethyltransferase): gcvT.
Folinic acid => 5,10-Methenyltetrahydrofolate. ATP + Folinic acid + H+ <=> ADP + Orthophosphate + 5,10-Methenyltetrahydrofolate (R02301, EC 6.3.3.2). Catalysed by glutamate formiminotransferase / 5-formyltetrahydrofolate cyclo-ligase: ftcD (BCB71_03440); 5-formyltetrahydrofolate cyclo-ligase: BCB71_06565.
5-Formiminotetrahydrofolate <=> Tetrahydrofolate. 5-Formiminotetrahydrofolate + L-Glutamate <=> Tetrahydrofolate + N-Formimino-L-glutamate (R02287, EC 2.1.2.5). Catalysed by glutamate formiminotransferase / 5-formyltetrahydrofolate cyclo-ligase: ftcD.
5,10-Methenyltetrahydrofolate => Tetrahydrofolate. 5'-Phosphoribosylglycinamide + 5,10-Methenyltetrahydrofolate + H2O <=> 5'-Phosphoribosyl-N-formylglycinamide + Tetrahydrofolate (R04326, EC 2.1.2.2). Catalysed by phosphoribosylglycinamide formyltransferase 1: BCB71_11215.
Folinic acid => Tetrahydrofolate. Folinic acid + L-Glutamate <=> Tetrahydrofolate + N-Formyl-L-glutamate (R03189, EC 2.1.2.5). Catalysed by glutamate formiminotransferase / 5-formyltetrahydrofolate cyclo-ligase: ftcD.
10-Formyltetrahydrofolate <=> Tetrahydrofolate. 10-Formyltetrahydrofolate + 5'-Phosphoribosylglycinamide <=> Tetrahydrofolate + 5'-Phosphoribosyl-N-formylglycinamide (R04325, EC 2.1.2.2). Catalysed by phosphoribosylglycinamide formyltransferase 1: BCB71_11215.

[Other genes on the map]
lpdA (BCB71_05490): dihydrolipoyl dehydrogenase [K00382; EC 1.8.1.4]
gcvH (BCB71_11570): glycine cleavage system H protein [K02437]

This pathway is One carbon pool by folate - Tannerella serpentiformis.
KEGG pathway toh00670
Class: Metabolism > Metabolism of cofactors and vitamins
